7,8-dihydroneopterin triphosphate biosynthesis in Aquella oligotrophica

Class: Cofactor biosynthesis. Proteins placed by automatic annotation (unreviewed entries).

Sub-pathway: 7,8-dihydroneopterin triphosphate from GTP
Step 1 of 1: GTP cyclohydrolase I (EC 3.5.4.16). Genes: folE (CUN60_00475, A0A2I7N301), CUN60_07950 (A0A2I7N715)
  GTP + H2O = 7,8-dihydroneopterin 3'-triphosphate + formate + H(+) [RHEA:17473]
